mRNA surveillance pathway - Esox lucius (northern pike)
KEGG pathway els03015
Organism: Esox lucius (northern pike) (Eukaryotes > Animals > Fishes > other Teleostei)
The steps and any description are KEGG's general ones. This genome's genes are matched to them by orthology.
Class: Genetic Information Processing > Translation

The mRNA surveillance pathway is a quality control mechanism that detects and degrades abnormal mRNAs. These pathways include nonsense-mediated mRNA decay (NMD), nonstop mRNA decay (NSD), and no-go decay (NGD). NMD is a mechanism that eliminates mRNAs containing premature translation-termination codons (PTCs). In vertebrates, PTCs trigger efficient NMD when located upstream of an exon junction complex (EJC). Upf3, together with Upf1 and Upf2, may signal the presence of the PTC to the 5'end of the transcript, resulting in decapping and rapid exonucleolytic digestion of the mRNA. In the NSD pathway, which targets mRNAs lacking termination codons, the ribosome is believed to translate through the 3' untranslated region and stall at the end of the poly(A) tail. NSD involves an eRF3-like protein, Ski7p, which is hypothesized to bind the empty A site of the ribosome and recruit the exosome to degrade the mRNA from the 3' end. NGD targets mRNAs with stalls in translation elongation for endonucleolytic cleavage in a process involving the Dom34 and Hbs1 proteins.

Interactions and regulation (reference wiring, genes placed by orthology):
Key: -> activation, -| inhibition, => induced expression, =| repressed expression, --- binding, -+- dissociation, ..> indirect effect, -/- lost interaction, ... state change.
ncbp1 --- ncbp2; upf1/105024419 [UPF1]
nudt21/105016251 [NUDT21] --- cpsf7/cpsf6
clp1 --- pcf11
the complex of fip1l1a/fip1l1b + cpsf3 + cpsf2 + cpsf1 + cpsf4 --- the complex of wdr33 + wdr82/105016858 [WDR82] + ppp1caa group (ppp1caa, ppp1cb, ppp1cc, ppp1cab, 105020693 [PPP1C]) + ssu72
nxf1b/nxf1a --- nxt2
sympk --- the complex of cstf1 + cstf2 + cstf3
msi1b group (msi1b, dazap1, msi2b, 105017060 [MSI], 105028669 [MSI]) --- pabpc1a group (pabpc1a, pabpc1b, pabpc4, 105008385 [PABPC], 114839351 [PABPC], 105030478 [PABPC])
etf1a/etf1b --- the complex of upf1/105024419 [UPF1] + upf2 + upf3a/upf3b
the complex of upf1/105024419 [UPF1] + upf2 + upf3a/upf3b --- gspt1l/gspt1
gspt1l/gspt1 --- pabpc1a group
smg1 --- ppp2cb group (ppp2cb, ppp2cab, ppp2r1bb, ppp2r2bb, ppp2r2d, ppp2r2ab, ppp2r2ca, ppp2r3c, ppp2r3b, ppp2r3a, ppp2r5b, ppp2r5a, ppp2r5cb, ppp2r5eb, ppp2r5d, ppp2r5ca, 105025380 [PPP2C], 105026079 [PPP2C], 105010580 [PPP2R2], 105025215 [PPP2R2], 105024420 [PPP2R2]); smg7
smg1 -> upf1/105024419 [UPF1] (phosphorylation, binding/association)
smg7 --- smg5; upf1/105024419 [UPF1]
smg5 --- upf1/105024419 [UPF1]
ppp2cb group --- smg5; smg6
smg6 --- upf1/105024419 [UPF1]
hbs1l --- pelo

Genes:
ncbp1 (105028015): nuclear cap-binding protein subunit 1 isoform X1 [K12882]
ncbp2 (105011987): nuclear cap-binding protein subunit 2 [K12883]
upf3a (105031343): regulator of nonsense transcripts 3A isoform X1 [K14328]
upf3b (105025497): regulator of nonsense transcripts 3B [K14328]
rbm8a (105019282): RNA-binding protein 8A [K12876]
magoh (105005904): protein mago nashi homolog [K12877]
casc3 (105013269): protein CASC3 isoform X1 [K14323]
eif4a3 (105008739): eukaryotic initiation factor 4A-III [K13025; EC 5.6.2.7]
sap18 (105019766): Sin3A-associated protein, 18kDa [K14324]
sap18 (105016423): histone deacetylase complex subunit SAP18 [K14324]
pnn (105015487): pinin [K13114]
acin1b (105020563): apoptotic chromatin condensation inducer in the nucleus isoform X1 [K12875]
acin1a (105021555): apoptotic chromatin condensation inducer in the nucleus isoform X1 [K12875]
114830399: uncharacterized protein LOC114830399 [K12875]
105007889: RNA-binding protein with serine-rich domain 1 isoform X2 [K14325]
rnps1 (105027496): RNA-binding protein with serine-rich domain 1 [K14325]
alyref (105012898): THO complex subunit 4 [K12881]
105021606: THO complex subunit 4-A [K12881]
ddx19a (105013668): ATP-dependent RNA helicase DDX19B isoform X1 [K18655; EC 5.6.2.7]
ddx19b (105030692): ATP-dependent RNA helicase DDX19B [K18655; EC 5.6.2.7]
gle1 (105014169): nucleoporin GLE1 [K18723]
nxf1b (105010949): nuclear RNA export factor 1 [K14284]
nxf1a (105026736): nuclear RNA export factor 1 isoform X1 [K14284]
nxt2 (105024405): NTF2-related export protein 2 isoform X1 [K14285]
ddx39b (105012335): spliceosome RNA helicase DDX39B [K12812; EC 5.6.2.7]
pym1 (105022318): partner of Y14 and mago [K14294]
srrm1 (105015814): serine/arginine repetitive matrix protein 1 isoform X1 [K13171]
rngtt (105017860): mRNA-capping enzyme isoform X1 [K13917; EC 2.7.7.50, 3.6.1.74]
rnmt (105030541): mRNA cap guanine-N7 methyltransferase [K00565; EC 2.1.1.56]
taf15 (105011361): RNA-binding protein FUS isoform X1 [K13098]
fus (105030395): RNA-binding protein FUS isoform X1 [K13098]
tardbpa (105022966): TAR DNA-binding protein 43 isoform X1 [K23600]
tardbpb (105025427): TAR DNA-binding protein 43-like isoform X1 [K23600]
pabpn1l (105017077): embryonic polyadenylate-binding protein 2 [K14396]
pabpn1 (105019495): polyadenylate-binding protein 2 isoform X1 [K14396]
105016251: cleavage and polyadenylation specificity factor subunit 5 [K14397]
nudt21 (105018441): cleavage and polyadenylation specificity factor subunit 5 [K14397]
cpsf7 (105022255): cleavage and polyadenylation specificity factor subunit 7 isoform X1 [K14398]
cpsf6 (105023121): cleavage and polyadenylation specificity factor subunit 6 isoform X6 [K14398]
papolg (105008533): poly(A) polymerase gamma [K14376; EC 2.7.7.19]
papola (105024317): poly(A) polymerase alpha [K14376; EC 2.7.7.19]
clp1 (105028688): polyribonucleotide 5'-hydroxyl-kinase Clp1 [K14399; EC 2.7.1.78]
pcf11 (105006049): pre-mRNA cleavage complex 2 protein Pcf11 isoform X1 [K14400]
cpsf1 (105012753): cleavage and polyadenylation specificity factor subunit 1 [K14401]
cpsf2 (105017560): cleavage and polyadenylation specificity factor subunit 2 isoform X1 [K14402]
cpsf3 (105017804): cleavage and polyadenylation specificity factor subunit 3 [K14403; EC 3.1.27.-]
cpsf4 (105031073): cleavage and polyadenylation specificity factor subunit 4 isoform X1 [K14404]
fip1l1a (105011833): pre-mRNA 3'-end-processing factor FIP1 isoform X1 [K14405]
fip1l1b (105020871): pre-mRNA 3'-end-processing factor FIP1 isoform X1 [K14405]
wdr33 (105023233): pre-mRNA 3' end processing protein WDR33 isoform X1 [K15542]
wdr82 (105028835): WD repeat-containing protein 82 [K14962]
105016858: WD repeat-containing protein 82 [K14962]
ppp1caa (105012949): serine/threonine-protein phosphatase alpha-2 isoform [K06269; EC 3.1.3.16]
105020693: serine/threonine-protein phosphatase PP1-beta catalytic subunit isoform X1 [K06269; EC 3.1.3.16]
ppp1cb (105024808): serine/threonine-protein phosphatase PP1-beta catalytic subunit [K06269; EC 3.1.3.16]
ppp1cc (105014191): serine/threonine-protein phosphatase PP1-gamma catalytic subunit [K06269; EC 3.1.3.16]
ppp1cab (105024386): serine/threonine-protein phosphatase alpha-2 isoform isoform X1 [K06269; EC 3.1.3.16]
ssu72 (105017109): RNA polymerase II subunit A C-terminal domain phosphatase SSU72 [K15544; EC 3.1.3.16]
cstf1 (105007594): cleavage stimulation factor subunit 1 [K14406]
cstf2 (105029800): cleavage stimulation factor subunit 2 isoform X1 [K14407]
cstf3 (105014273): cleavage stimulation factor subunit 3 [K14408]
sympk (105010849): symplekin [K06100]
105017060: RNA-binding protein Musashi homolog 1 isoform X2 [K14411]
msi1b (105014213): RNA-binding protein Musashi homolog 1 isoform X1 [K14411]
dazap1 (105029302): DAZ-associated protein 1 isoform X1 [K14411]
msi2b (105013285): RNA-binding protein Musashi homolog 2 isoform X2 [K14411]
105028669: RNA-binding protein Musashi homolog 2 isoform X2 [K14411]
105008385: embryonic polyadenylate-binding protein isoform X2 [K13126]
pabpc1a (105016474): polyadenylate-binding protein 1 [K13126]
114839351: polyadenylate-binding protein 1-like [K13126]
pabpc1b (105006547): polyadenylate-binding protein 1 isoform X1 [K13126]
pabpc4 (105015806): polyadenylate-binding protein 4 isoform X1 [K13126]
105030478: polyadenylate-binding protein 1-like [K13126]
etf1a (105026176): eukaryotic peptide chain release factor subunit 1 isoform X2 [K03265]
etf1b (105029257): eukaryotic peptide chain release factor subunit 1 [K03265]
gspt1l (105013069): eukaryotic peptide chain release factor GTP-binding subunit ERF3A [K03267]
gspt1 (105025103): eukaryotic peptide chain release factor GTP-binding subunit ERF3A [K03267]
105024419: regulator of nonsense transcripts 1 isoform X3 [K14326; EC 5.6.2.5, 5.6.2.3]
upf1 (105026208): regulator of nonsense transcripts 1 isoform X1 [K14326; EC 5.6.2.5, 5.6.2.3]
upf2 (105020176): regulator of nonsense transcripts 2 isoform X3 [K14327]
smg1 (105030485): serine/threonine-protein kinase SMG1 isoform X1 [K08873; EC 2.7.11.1]
smg7 (105018103): protein SMG7 isoform X1 [K14409]
smg5 (105019277): protein SMG5 isoform X1 [K11125]
smg6 (105031156): telomerase-binding protein EST1A isoform X1 [K11124; EC 3.1.-.-]
105025380: serine/threonine-protein phosphatase 2A catalytic subunit beta isoform [K04382; EC 3.1.3.16]
ppp2cb (105021738): serine/threonine-protein phosphatase 2A catalytic subunit beta isoform isoform X1 [K04382; EC 3.1.3.16]
105026079: serine/threonine-protein phosphatase 2A catalytic subunit alpha isoform [K04382; EC 3.1.3.16]
ppp2cab (105026695): serine/threonine-protein phosphatase 2A catalytic subunit alpha isoform [K04382; EC 3.1.3.16]
ppp2r1bb (105011486): serine/threonine-protein phosphatase 2A 65 kDa regulatory subunit A beta isoform [K03456]
ppp2r2bb (105011263): serine/threonine-protein phosphatase 2A 55 kDa regulatory subunit B beta isoform isoform X1 [K04354]
ppp2r2d (105009682): serine/threonine-protein phosphatase 2A 55 kDa regulatory subunit B delta isoform [K04354]
105010580: serine/threonine-protein phosphatase 2A 55 kDa regulatory subunit B delta isoform-like [K04354]
ppp2r2ab (105024168): serine/threonine-protein phosphatase 2A 55 kDa regulatory subunit B alpha isoform [K04354]
105025215: serine/threonine-protein phosphatase 2A 55 kDa regulatory subunit B beta isoform isoform X1 [K04354]
105024420: serine/threonine-protein phosphatase 2A 55 kDa regulatory subunit B beta isoform isoform X1 [K04354]
ppp2r2ca (105020827): serine/threonine-protein phosphatase 2A 55 kDa regulatory subunit B gamma isoform [K04354]
ppp2r3c (105015482): serine/threonine-protein phosphatase 2A regulatory subunit B'' subunit gamma [K11583]
ppp2r3b (105028558): serine/threonine-protein phosphatase 2A regulatory subunit B'' subunit beta isoform X1 [K11583]
ppp2r3a (105019852): serine/threonine-protein phosphatase 2A regulatory subunit B'' subunit alpha isoform X1 [K11583]
ppp2r5b (105006352): serine/threonine-protein phosphatase 2A 56 kDa regulatory subunit beta isoform [K11584]
ppp2r5a (105015335): serine/threonine-protein phosphatase 2A 56 kDa regulatory subunit alpha isoform [K11584]
ppp2r5cb (105030679): serine/threonine-protein phosphatase 2A 56 kDa regulatory subunit gamma isoform isoform X1 [K11584]
ppp2r5eb (105015552): serine/threonine-protein phosphatase 2A 56 kDa regulatory subunit epsilon isoform isoform X1 [K11584]
ppp2r5d (105025507): serine/threonine-protein phosphatase 2A 56 kDa regulatory subunit delta isoform [K11584]
ppp2r5ca (105015991): serine/threonine-protein phosphatase 2A 56 kDa regulatory subunit gamma isoform isoform X5 [K11584]
hbs1l (105018001): HBS1-like protein isoform X1 [K14416]
pelo (105024388): protein pelota homolog [K06965]

Related pathways:
Nucleocytoplasmic transport; RNA degradation; Spliceosome
